MapMan bin: Secondary metabolism > phenolics > p-coumaroyl-CoA biosynthesis > phenylalanine ammonia lyase activity
Species: Punica granatum
Database: MapMan bin assignment (PLAZA 5.0)
Identifier: 9.2.1.1
Parent bin: Secondary metabolism > phenolics > p-coumaroyl-CoA biosynthesis
Child terms with annotated genes: Secondary metabolism > phenolics > p-coumaroyl-CoA biosynthesis > phenylalanine ammonia lyase activity > phenylalanine ammonia lyase (PAL) (3); Secondary metabolism > phenolics > p-coumaroyl-CoA biosynthesis > phenylalanine ammonia lyase activity > substrate adaptor of regulatory SCF ubiquitin ligase (KFB-PAL) (5); Secondary metabolism > phenolics > p-coumaroyl-CoA biosynthesis > phenylalanine ammonia lyase activity > substrate adaptor of regulatory SCF ubiquitin ligase (SAGL1) (3)

Secondary metabolism > phenolics > p-coumaroyl-CoA biosynthesis > phenylalanine ammonia lyase activity > phenylalanine ammonia lyase (PAL) (3):
- PGR044G1850
- PGR142G2788
- PGR142G4008

Secondary metabolism > phenolics > p-coumaroyl-CoA biosynthesis > phenylalanine ammonia lyase activity > substrate adaptor of regulatory SCF ubiquitin ligase (KFB-PAL) (5):
PGR102G0051, PGR102G1506, PGR102G2147, PGR102G2246, PGR119G0720

Secondary metabolism > phenolics > p-coumaroyl-CoA biosynthesis > phenylalanine ammonia lyase activity > substrate adaptor of regulatory SCF ubiquitin ligase (SAGL1) (3):
- PGR102G0154
- PGR119G1687
- PGR142G3981
